One subsystem of EMBL GEMs Flavobacterium indicum GPTSA100 9 DSM 17447, a genome-scale metabolic model of Flavobacterium indicum GPTSA100 9 DSM 17447: 31 reactions and 14 genes.
The model file names no subsystems; reactions are grouped by the subsystem or pathway that their identifiers have in BiGG, VMH, KEGG or MetaCyc, so a group may be only a fragment of its pathway.

1. 5 Methylthio D ribose transport inout via proton symport
   5-Methylthio-D-ribose [extracellular space] + H+ [extracellular space] <=> 5-Methylthio-D-ribose [cytosol] + H+ [cytosol]

2. Adenosine transport in via proton symport
   Adenosine [extracellular space] + H+ [extracellular space] => Adenosine [cytosol] + H+ [cytosol]
   Genes: WP_014387607.1

3. L aspartate reversible transport via proton symport
   L-Aspartate [extracellular space] + H+ [extracellular space] <=> L-Aspartate [cytosol] + H+ [cytosol]
   Genes: WP_014389498.1

4. Calcium efflux  via ABC system, EC 3.6.3, 3.6.3.8
   ATP [cytosol] + Calcium [cytosol] + H2O [cytosol] => ADP [cytosol] + H+ [cytosol] + Phosphate [cytosol] + Calcium [extracellular space]
   Genes: WP_014388562.1

5. Cadminum transport out via antiport
   Cadmium [cytosol] + H+ [extracellular space] + Potassium [extracellular space] => H+ [cytosol] + Potassium [cytosol] + Cadmium [extracellular space]
   Genes: WP_014389801.1

6. Citrate transport in via Ni complex
   Citrate [extracellular space] + H+ [extracellular space] + Nickel [extracellular space] => Citrate [cytosol] + H+ [cytosol] + Nickel [cytosol]

7. Cobalt (Co+2) transport via diffusion (extracellular to cytoplasm)
   Co2+ [cytosol] <=> Co2+ [extracellular space]
   Genes: WP_014387957.1

8. Copper export via ATPase, EC 3.6.3.4
   ATP [cytosol] + Cu2+ [cytosol] + H2O [cytosol] => ADP [cytosol] + H+ [cytosol] + Phosphate [cytosol] + Cu2+ [extracellular space]
   Genes: WP_014388242.1 or WP_014388714.1

9. Cys Gly transport in via symport
   Cys-Gly [extracellular space] + H+ [extracellular space] => Cys-Gly [cytosol] + H+ [cytosol]

10. Cytidine transport in via proton symport
   Cytidine [extracellular space] + H+ [extracellular space] => Cytidine [cytosol] + H+ [cytosol]
   Genes: WP_014387607.1

11. Iron (II) transport via ABC system
   ATP [cytosol] + H2O [cytosol] + Fe2+ [extracellular space] => ADP [cytosol] + Fe2+ [cytosol] + H+ [cytosol] + Phosphate [cytosol]
   Genes: WP_014389266.1 or WP_014389619.1

12. Fumarate reversible transport via symport
   Fumarate [extracellular space] + H+ [extracellular space] <=> Fumarate [cytosol] + H+ [cytosol]
   Genes: WP_014389498.1

13. L glutamate transport via proton symport  reversible
   L-Glutamate [extracellular space] + H+ [extracellular space] <=> L-Glutamate [cytosol] + H+ [cytosol]
   Genes: WP_014389498.1

14. Na+/glutamate symport
   L-Glutamate [extracellular space] + Sodium [extracellular space] => L-Glutamate [cytosol] + Sodium [cytosol]
   Genes: WP_014389498.1

15. Hexadecanoate transport via proton symport
   H+ [periplasm] + Hexadecanoate (n-C16:0) [periplasm] => H+ [cytosol] + Hexadecanoate (n-C16:0) [cytosol]
   Genes: WP_014387849.1 or WP_041251955.1

16. Ydroxyphenylacetate transport in via proton symporter
   H+ [extracellular space] + 4-Hydroxyphenylacetate [extracellular space] <=> H+ [cytosol] + 4-Hydroxyphenylacetate [cytosol]

17. Inosine transport in via proton symport
   H+ [extracellular space] + Inosine [extracellular space] => H+ [cytosol] + Inosine [cytosol]
   Genes: WP_014387607.1

18. L leucine reversible transport via proton symport
   H+ [extracellular space] + L-Leucine [extracellular space] <=> H+ [cytosol] + L-Leucine [cytosol]

19. L malate reversible transport via proton symport
   H+ [extracellular space] + L-Malate [extracellular space] <=> H+ [cytosol] + L-Malate [cytosol]
   Genes: WP_014389498.1

20. Mannotetraose transport via ABC transporter
   ATP [cytosol] + H2O [cytosol] + Mannotetraose [extracellular space] => ADP [cytosol] + H+ [cytosol] + Phosphate [cytosol] + Mannotetraose [cytosol]

21. Magnesium transport in/out via permease (no H+)
   Magnesium [extracellular space] => Magnesium [cytosol]
   Genes: WP_014387479.1 or WP_014387957.1

22. Sodium proton antiporter (H:NA is 2)
   Sodium [cytosol] + 2 H+ [extracellular space] => 2 H+ [cytosol] + Sodium [extracellular space]
   Genes: WP_014388419.1

23. O-antigen unit (O5) translocase
   H+ [periplasm] + Undecaprenyl diphosphate galactose-rhamnose-mannose-abequose-acetyl [cytosol] => H+ [cytosol] + Undecaprenyl diphosphate galactose-rhamnose-mannose-abequose-acetyl [periplasm]

24. O-antigen unit (O5) translocase
   Undecaprenyl diphosphate galactose-rhamnose-mannose-abequose-acetyl [periplasm] => Undecaprenyl diphosphate galactose-rhamnose-mannose-abequose-acetyl [extracellular space]

25. Sulfate transport in via proton symport
   H+ [extracellular space] + Sulfate [extracellular space] => H+ [cytosol] + Sulfate [cytosol]
   Genes: WP_014388750.1

26. Sulfur diffusion
   Sulfur [extracellular space] <=> Sulfur [cytosol]
   Genes: none (spontaneous)

27. Thymidine transport in via proton symport
   H+ [extracellular space] + Thymidine [extracellular space] => H+ [cytosol] + Thymidine [cytosol]
   Genes: WP_014387607.1

28. Thymine transport inout via proton symport
   H+ [extracellular space] + Thymine [extracellular space] <=> H+ [cytosol] + Thymine [cytosol]

29. L threonine reversible transport via proton symport
   H+ [extracellular space] + L-Threonine [extracellular space] <=> H+ [cytosol] + L-Threonine [cytosol]

30. Trehalose transport via PEP:Pyr PTS, EC 2.7.1.69
   Phosphoenolpyruvate [cytosol] + Trehalose [extracellular space] => Pyruvate [cytosol] + Alpha,alpha'-Trehalose 6-phosphate [cytosol]

31. Zinc transport out via antiport
   Zinc [cytosol] + H+ [extracellular space] + Potassium [extracellular space] => H+ [cytosol] + Potassium [cytosol] + Zinc [extracellular space]
   Genes: WP_014389801.1

Subsystem: Transport